# Folate transport and metabolism - Stieleria magnilauensis
KEGG pathway smae04981
Organism: Stieleria magnilauensis (Prokaryotes > Bacteria > Planctomycetota > Stieleria)
Derived from the reference map by orthology, which does not show that the pathway is active here.
Only part of this genome's gene assignments is listed here.
Class: Organismal Systems > Digestive system

## Genes
- dhfrIII (TBK1r_31890): dihydrofolate reductase [K00287; EC 1.5.1.3]
- metH_1 (TBK1r_34300): 5-methyltetrahydrofolate--homocysteine methyltransferase [K00548; EC 2.1.1.13]
- metH_2 (TBK1r_70730): 5-methyltetrahydrofolate--homocysteine methyltransferase [K00548; EC 2.1.1.13]
- thyA (TBK1r_31880): thymidylate synthase [K00560; EC 2.1.1.45]
- glyA (TBK1r_21460): glycine hydroxymethyltransferase [K00600; EC 2.1.2.1]
